MapMan bin: Cell cycle organisation > DNA replication > telomere replication > telomere integrity maintenance complex > component TEN1
Species: Populus trichocarpa
Database: MapMan bin assignment (PLAZA 5.0)
Identifier: 13.2.5.2.2
Parent bin: Cell cycle organisation > DNA replication > telomere replication > telomere integrity maintenance complex

Genes assigned to this bin (1):
- LOC18098631 (CST complex subunit TEN1)
